Pathway: Methane metabolism - Paraburkholderia dioscoreae
KEGG pathway pdio00680
Organism: Paraburkholderia dioscoreae (Prokaryotes > Bacteria > Betaproteobacteria > Paraburkholderia)
Genes are placed on KEGG's reference pathway by orthology. The organism may not use every step.
Class: Metabolism > Energy metabolism

Methane is metabolized principally by methanotrophs and methanogens in the global carbon cycle. Methanotrophs consume methane as the only source of carbon, while methanogens produce methane as a metabolic byproduct. Methylotrophs, which are microorganisms that can obtain energy for growth by oxidizing one-carbon compounds, such as methanol and methane, are situated between methanotrophs and methanogens. Methanogens can obtain energy for growth by converting a limited number of substrates to methane under anaerobic conditions. Three types of methanogenic pathways are known: CO2 to methane, methanol to methane, and acetate to methane. Methanogens use 2-mercaptoethanesulfonate (CoM; coenzyme M) as the terminal methyl carrier in methanogenesis and have four enzymes for CoM biosynthesis. Coenzyme B-Coenzyme M heterodisulfide reductase (Hdr), requiring for the final reaction steps of methanogenic pathway, is divided into two types: cytoplasmic HdrABC in most methanogens and membrane-bound HdrED in Methanosarcina species. In methanotrophs and methyltrophs methane is oxidized to form formaldehyde, which is at the diverging point for further oxidation to CO2 for energy source and assimilation for biosynthesis. There are three pathways that convert formaldehyde to C2 or C3 compounds: serine pathway, ribulose monophosphate pathway, and xylulose monophosphate pathway. The first two pathways are found in prokaryotes and the third is found in yeast. As a special case of methylotrophs, various amines can be used as carbon sources in trimethylamine metabolism.

Serine biosynthesis, glycerate-3P => serine (module M00020, complete in this genome)
1. 3-Phospho-D-glycerate => 3-Phosphonooxypyruvate. 3-Phospho-D-glycerate + NAD+ <=> 3-Phosphonooxypyruvate + NADH + H+ (R01513, EC 1.1.1.95). Catalysed by D-3-phosphoglycerate dehydrogenase / 2-oxoglutarate reductase: PDMSB3_0100.
2. 3-Phosphonooxypyruvate => O-Phospho-L-serine. O-Phospho-L-serine + 2-Oxoglutarate <=> 3-Phosphonooxypyruvate + L-Glutamate (R04173, EC 2.6.1.52). Catalysed by phosphoserine aminotransferase: serC (PDMSB3_3312).
3. O-Phospho-L-serine => L-Serine. O-Phospho-L-serine + H2O <=> L-Serine + Orthophosphate (R00582, EC 3.1.3.3). Catalysed by phosphoserine phosphatase: PDMSB3_1963.

Formaldehyde assimilation, serine pathway (module M00346, partly present)
1. Glycine => L-Serine. 5,10-Methylenetetrahydrofolate + Glycine + H2O <=> Tetrahydrofolate + L-Serine (R00945, EC 2.1.2.1). Catalysed by glycine hydroxymethyltransferase: glyA (PDMSB3_0625), glyA (PDMSB3_1495.1).
2. L-Serine => Hydroxypyruvate. L-Serine + Glyoxylate <=> Hydroxypyruvate + Glycine (R00588, EC 2.6.1.45). Catalysed by alanine-glyoxylate transaminase / serine-glyoxylate transaminase / serine-pyruvate transaminase: sgaA (PDMSB3_0039.1).
3. Hydroxypyruvate => D-Glycerate. D-Glycerate + NAD+ <=> Hydroxypyruvate + NADH + H+ (R01388, EC 1.1.1.29). Catalysed by glycerate dehydrogenase: hprA (PDMSB3_2171.1).
4. D-Glycerate => 2-Phospho-D-glycerate. Reaction R08572. No gene is listed for this step.
5. 2-Phospho-D-glycerate <=> Phosphoenolpyruvate. 2-Phospho-D-glycerate <=> Phosphoenolpyruvate + H2O (R00658, EC 4.2.1.11). Catalysed by enolase 1/2/3: eno (PDMSB3_2845).
6. Phosphoenolpyruvate => Oxaloacetate. Orthophosphate + Oxaloacetate <=> H2O + Phosphoenolpyruvate + CO2 (R00345, EC 4.1.1.31). Catalysed by phosphoenolpyruvate carboxylase: ppc (PDMSB3_0971).
7. Oxaloacetate => (S)-Malate. (S)-Malate + NAD+ <=> Oxaloacetate + NADH + H+ (R00342, EC 1.1.1.37). Catalysed by malate dehydrogenase: mdh (PDMSB3_0152.1).
8. (S)-Malate => L-Malyl-CoA. Reaction R01256. No gene is listed for this step.
9. L-Malyl-CoA => Glyoxylate. Reaction R00473. No gene is listed for this step.
10. Glyoxylate => Glycine. Reaction R00588 (sgaA), as in step 2 of module M00346.

Formaldehyde assimilation, xylulose monophosphate pathway (module M00344, partly present)
1. Formaldehyde => Glycerone. Reaction R01440. No gene is listed for this step.
2. Glycerone => Glycerone phosphate. Reaction R01011. No gene is listed for this step.
3. Glycerone phosphate <=> D-Fructose 1,6-bisphosphate. D-Fructose 1,6-bisphosphate <=> Glycerone phosphate + D-Glyceraldehyde 3-phosphate (R01068, EC 4.1.2.13). Catalysed by fructose-bisphosphate aldolase, class I: PDMSB3_1775.1; fructose-bisphosphate aldolase, class II: cbbAP (PDMSB3_0619.1), fda (PDMSB3_3680).
4. D-Fructose 1,6-bisphosphate => D-Fructose 6-phosphate. D-Fructose 1,6-bisphosphate + H2O <=> D-Fructose 6-phosphate + Orthophosphate (R00762, EC 3.1.3.11). Catalysed by fructose-1,6-bisphosphatase I / sedoheptulose-1,7-bisphosphatase: fbp (PDMSB3_0616.1); fructose-1,6-bisphosphatase I: fbp (PDMSB3_3373).

Further reactions
* CO2 => Formylmethanofuran. Formylmethanofuran + 2 Oxidized ferredoxin + H2O <=> Methanofuran + 2 Reduced ferredoxin + CO2 + 2 H+ (R03015, EC 1.2.7.12). Catalysed by formylmethanofuran dehydrogenase subunit A: fhcA (PDMSB3_0603.1); formylmethanofuran dehydrogenase subunit B: PDMSB3_0604.1; formylmethanofuran dehydrogenase subunit C: PDMSB3_0601.1.
* Formylmethanofuran => 5-Formyl-5,6,7,8-tetrahydromethanopterin. Formylmethanofuran + 5,6,7,8-Tetrahydromethanopterin <=> Methanofuran + 5-Formyl-5,6,7,8-tetrahydromethanopterin (R03390, EC 2.3.1.101). Catalysed by formylmethanofuran--tetrahydromethanopterin N-formyltransferase: ffsA (PDMSB3_0602.1).
* 5-Formyl-5,6,7,8-tetrahydromethanopterin <=> 5,10-Methenyltetrahydromethanopterin. 5,10-Methenyltetrahydromethanopterin + H2O <=> 5-Formyl-5,6,7,8-tetrahydromethanopterin + H+ (R03464, EC 3.5.4.27). Catalysed by methenyltetrahydromethanopterin cyclohydrolase: mch (PDMSB3_0629.1).
* Acetate <=> Acetyl phosphate. ATP + Acetate <=> ADP + Acetyl phosphate (R00315, EC 2.7.2.1). Catalysed by acetate kinase: ackA (PDMSB3_1764.1), ackA (PDMSB3_3092.1).
* Acetyl phosphate <=> Acetyl-CoA. Acetyl-CoA + Orthophosphate <=> CoA + Acetyl phosphate (R00230, EC 2.3.1.8). Catalysed by phosphate acetyltransferase: PDMSB3_3091.1.
* Acetate <=> Acetyl-CoA. ATP + Acetate + CoA <=> AMP + Diphosphate + Acetyl-CoA (R00235, EC 6.2.1.1). Catalysed by acetyl-CoA synthetase: acs (PDMSB3_1434), acsA (PDMSB3_1745), PDMSB3_2024.1, acsA (PDMSB3_2503), PDMSB3_3039.
* (2R)-3-Sulfolactate => 3-Sulfopyruvate. (2R)-3-Sulfolactate + NAD+ <=> 3-Sulfopyruvate + NADH + H+ (R07136, EC 1.1.1.37). Catalysed by malate dehydrogenase: mdh.
* D-Fructose 6-phosphate => D-Fructose 1,6-bisphosphate. ATP + D-Fructose 6-phosphate <=> ADP + D-Fructose 1,6-bisphosphate (R00756, EC 2.7.1.11). Catalysed by 6-phosphofructokinase 2: pfkB (PDMSB3_2457).
* Methanol => Formaldehyde. Methanol + 2 Ferricytochrome cL <=> Formaldehyde + 2 Ferrocytochrome cL + 2 H+ (R01146, EC 1.1.2.10). Catalysed by lanthanide-dependent methanol dehydrogenase: xoxF (PDMSB3_0634.1).
* L-Serine => 5,10-Methylenetetrahydromethanopterin. L-Serine + 5,6,7,8-Tetrahydromethanopterin <=> 5,10-Methylenetetrahydromethanopterin + Glycine + H2O (R09099, EC 2.1.2.1). Catalysed by glycine hydroxymethyltransferase: glyA.
* 5,10-Methylenetetrahydromethanopterin => 5,10-Methenyltetrahydromethanopterin. 5,10-Methylenetetrahydromethanopterin + NADP+ <=> 5,10-Methenyltetrahydromethanopterin + NADPH (R08059, EC 1.5.1.-). Catalysed by methylene-tetrahydromethanopterin dehydrogenase: mtdB (PDMSB3_0631.1).
* 2-Phospho-D-glycerate <=> 3-Phospho-D-glycerate (R01518, EC 5.4.2.11). Catalysed by 2,3-bisphosphoglycerate-dependent phosphoglycerate mutase: gpmA (PDMSB3_0361), gpmA (PDMSB3_2173.1); 2,3-bisphosphoglycerate-dependent phosphoglycerate mutase: PDMSB3_3757.
* Formate => CO2. Formate + NAD+ <=> H+ + CO2 + NADH (R00519, EC 1.17.1.9). Catalysed by formate dehydrogenase major subunit: PDMSB3_0534.1, PDMSB3_3323; formate dehydrogenase iron-sulfur subunit: fdoH (PDMSB3_0535.1), PDMSB3_3322; formate dehydrogenase subunit delta: PDMSB3_3324; formate dehydrogenase subunit gamma: fdoI (PDMSB3_0536.1), PDMSB3_3321.
* Formylmethanofuran => Formate. Formylmethanofuran + H2O <=> Formate + Methanofuran (R08060, EC 1.2.7.12). Catalysed by formylmethanofuran dehydrogenase subunit A: fhcA; formylmethanofuran dehydrogenase subunit B: PDMSB3_0604.1; formylmethanofuran dehydrogenase subunit C: PDMSB3_0601.1.
* Pyruvate => Phosphoenolpyruvate. ATP + Pyruvate + H2O <=> AMP + Phosphoenolpyruvate + Orthophosphate (R00199, EC 2.7.9.2). Catalysed by pyruvate, water dikinase: ppsA (PDMSB3_2573).
* Formaldehyde => Formate. Formaldehyde + NAD+ + H2O <=> Formate + NADH + H+ (R00604, EC 1.2.1.46). Catalysed by glutathione-independent formaldehyde dehydrogenase: fdhA (PDMSB3_1493.1).
* S-(Hydroxymethyl)glutathione => S-Formylglutathione. S-(Hydroxymethyl)glutathione + NAD+ <=> S-Formylglutathione + NADH + H+ (R06983, EC 1.1.1.284). Catalysed by S-(hydroxymethyl)glutathione dehydrogenase / alcohol dehydrogenase: frmA (PDMSB3_3655).
* S-Formylglutathione => Formate. S-Formylglutathione + H2O <=> Formate + Glutathione (R00527, EC 3.1.2.12). Catalysed by S-formylglutathione hydrolase: frmC (PDMSB3_3654).
* 5,6,7,8-Tetrahydromethanopterin + Formaldehyde => 5,10-Methylenetetrahydromethanopterin. 5,6,7,8-Tetrahydromethanopterin + Formaldehyde <=> 5,10-Methylenetetrahydromethanopterin + H2O (R08058, EC 4.2.1.147). Catalysed by 5,6,7,8-tetrahydromethanopterin hydro-lyase: fae (PDMSB3_0626.1).

Other genes on the map
* PDMSB3_0642.1: conserved exported protein of unknown function [K16256]
* PDMSB3_0643.1: conserved membrane protein of unknown function [K16257]
* PDMSB3_0644.1: conserved exported protein of unknown function [K16258]
* PDMSB3_0645.1: conserved protein of unknown function [K16259]

Compounds on the reference map, across all species
CO2; Pyruvate; Acetyl-CoA; Acetate; Oxaloacetate; Glycine; Glyoxylate; Formate; L-Serine; Formaldehyde; Phosphoenolpyruvate; L-Tyrosine; D-Fructose 6-phosphate; Tetrahydrofolate; Glycerone phosphate; D-Glyceraldehyde 3-phosphate; Methanol; 5,10-Methylenetetrahydrofolate; (S)-Malate; Hydroxypyruvate; Glycerone; 3-Phospho-D-glycerate; D-Ribulose 5-phosphate; Methylamine; Acetyl phosphate; D-Xylulose 5-phosphate; CO; D-Glycerate; 2-Oxoadipate; D-Fructose 1,6-bisphosphate; Tyramine; Dimethylamine; Trimethylamine; Sulfoacetaldehyde; 2-Phospho-D-glycerate; Methanofuran; Coenzyme F420; Formylmethanofuran; O-Phospho-L-serine; S-Formylglutathione; N-Methyl-L-glutamate; Reduced coenzyme F420; Trimethylamine N-oxide; 5,6,7,8-Tetrahydromethanopterin; 5-Formyl-5,6,7,8-tetrahydromethanopterin; Methane; 3-Phosphonooxypyruvate; Coenzyme M; 2-(Methylthio)ethanesulfonate; 5,10-Methenyltetrahydromethanopterin; L-Malyl-CoA; 5,10-Methylenetetrahydromethanopterin; 5-Methyl-5,6,7,8-tetrahydromethanopterin; Coenzyme B; 5-Amino-6-(1-D-ribitylamino)uracil; Coenzyme M 7-mercaptoheptanoylthreonine-phosphate heterodisulfide; 3-Sulfopyruvate; D-arabino-Hex-3-ulose 6-phosphate; (2R)-O-Phospho-3-sulfolactate; (2R)-3-Sulfolactate; S-(Hydroxymethyl)glutathione; (R)-(Homo)2-citrate; 2-Oxopimelate; 2-Oxosuberate; 7-Oxoheptanoic acid; 7-Mercaptoheptanoic acid; 7-Mercaptoheptanoylthreonine; (-)-threo-Iso(homo)2-citrate; (R)-(Homo)3-citrate; (-)-threo-Iso(homo)3-citrate; 5-Methyl-H4SPT; Tetrahydrosarcinapterin; Coenzyme F420-3; Coenzyme F420-1; Coenzyme F420-0; 7,8-Didemethyl-8-hydroxy-5-deazariboflavin; (2S)-Lactyl-2-diphospho-5'-guanosine; (2S)-2-Phospholactate; cis-(Homo)2-aconitate; cis-(Homo)3-aconitate; gamma-Glutamyltyramine; (5-Formylfuran-3-yl)methyl phosphate; [5-(Aminomethyl)furan-3-yl]methyl phosphate; [5-(Aminomethyl)furan-3-yl]methyl diphosphate; (4-{4-[2-(gamma-L-Glutamylamino)ethyl]phenoxymethyl}furan-2-yl)methanamine; 5-Amino-5-(4-hydroxybenzyl)-6-(D-ribitylimino)-5,6-dihydrouracil; Dehydro coenzyme F420-0; Enolpyruvoyl-2-diphospho-5'-guanosine

Modules complete in this genome
* Serine biosynthesis, glycerate-3P => serine (M00020)

Related pathways
* Glycolysis / Gluconeogenesis; Pentose phosphate pathway; Glycine, serine and threonine metabolism; Lysine biosynthesis; Glyoxylate and dicarboxylate metabolism; Other carbon fixation pathways; Riboflavin metabolism; Folate biosynthesis; Nitrogen metabolism; Sulfur metabolism
